Organism: Actinomadura macrotermitis. Proteins placed by automatic annotation (unreviewed entries).

Sub-pathway: (S)-tetrahydrodipicolinate from L-aspartate
Step 1 of 4: aspartate kinase (EC 2.7.2.4). Genes: ask (ACRB68_34830, A0A7K0BW58)
  L-aspartate + ATP = 4-phospho-L-aspartate + ADP [RHEA:23776]
Step 2 of 4: aspartate-semialdehyde dehydrogenase (EC 1.2.1.11). Genes: asd (ACRB68_26290, A0A7K0BV75)
  L-aspartate 4-semialdehyde + phosphate + NADP(+) = 4-phospho-L-aspartate + NADPH + H(+) [RHEA:24284]
Step 3 of 4: 4-hydroxy-tetrahydrodipicolinate synthase (EC 4.3.3.7). Genes: dapA_1 (ACRB68_08630, A0A7K0BNR4)
  L-aspartate 4-semialdehyde + pyruvate = (2S,4S)-4-hydroxy-2,3,4,5-tetrahydrodipicolinate + H2O + H(+) [RHEA:34171]
Step 4 of 4: 4-hydroxy-tetrahydrodipicolinate reductase (EC 1.17.1.8). Genes: dapB (ACRB68_08780, A0A7K0BNV7)
  (S)-2,3,4,5-tetrahydrodipicolinate + NADP(+) + H2O = (2S,4S)-4-hydroxy-2,3,4,5-tetrahydrodipicolinate + NADPH + H(+) [RHEA:35331]
  (S)-2,3,4,5-tetrahydrodipicolinate + NAD(+) + H2O = (2S,4S)-4-hydroxy-2,3,4,5-tetrahydrodipicolinate + NADH + H(+) [RHEA:35323]

Sub-pathway: DL-2,6-diaminopimelate from LL-2,6-diaminopimelate
Step 1 of 1: diaminopimelate epimerase (EC 5.1.1.7). Genes: dapF (ACRB68_08110, A0A7K0BNX5)
  (2S,6S)-2,6-diaminopimelate = meso-2,6-diaminopimelate [RHEA:15393]

Sub-pathway: L-lysine from DL-2,6-diaminopimelate
Step 1 of 1: diaminopimelate decarboxylase (EC 4.1.1.20). Genes: lysA (ACRB68_49470, A0A7K0C086)
  meso-2,6-diaminopimelate + H(+) = L-lysine + CO2 [RHEA:15101]

Pathway: L-lysine biosynthesis via DAP pathway (amino-acid biosynthesis) in Actinomadura macrotermitis.
